MapMan bin: Protein biosynthesis > ribosome biogenesis > large ribosomal subunit (LSU) > LSU proteome > component RPL10a
Species: Oryza brachyantha
Database: MapMan bin assignment (PLAZA 5.0)
Identifier: 17.1.2.1.10
Parent bin: Protein biosynthesis > ribosome biogenesis > large ribosomal subunit (LSU) > LSU proteome

Genes assigned to this bin (4):
LOC102699733, LOC102717403, OB08G30280, OB08G30290
